Organism: Blautia obeum A2-162. Proteins placed by automatic annotation (unreviewed entries).

Sub-pathway: D-glyceraldehyde 3-phosphate and glycerone phosphate from D-tagatose 6-phosphate
Step 1 of 2: tagatose-6-phosphate kinase (EC 2.7.1.144). Genes: CK5_18620 (D4LR45), CK5_24140 (D4LSH4)
  D-tagatofuranose 6-phosphate + ATP = D-tagatofuranose 1,6-bisphosphate + ADP + H(+) [RHEA:12420]

Pathway: D-tagatose 6-phosphate degradation (carbohydrate metabolism) in Blautia obeum A2-162.
